Biotin biosynthesis in Tepidimonas aquatica

Class: Cofactor biosynthesis. Proteins placed by automatic annotation (unreviewed entries).

Sub-pathway: biotin from 7,8-diaminononanoate
Step 2 of 2: biotin synthase (EC 2.8.1.6). Genes: bioB (Taqua_01278, A0A554WN26)
  (4R,5S)-dethiobiotin + (sulfur carrier)-SH + 2 reduced [2Fe-2S]-[ferredoxin] + 2 S-adenosyl-L-methionine = (sulfur carrier)-H + biotin + 2 5'-deoxyadenosine + 2 L-methionine + 2 oxidized [2Fe-2S]-[ferredoxin] [RHEA:22060]
